# Protein degradation > peptidase families > metallopeptidase activities > carboxypeptidase activities > M14 carboxypeptidase A

Organism: Ostreococcus lucimarinus
Source: MapMan bin assignment (Mercator4 X4, Ensembl Plants 39)

Genes assigned to this bin (1):
- OSTLU_42459 (hypothetical protein)

Identifier: 19.5.5.7.1
Parent bin: Protein degradation > peptidase families > metallopeptidase activities > carboxypeptidase activities
